RNA processing > RNA modification > tRNA methylation > TRM9-TRM112 tRNA uridine-methyltransferase complex > component TRM9
Secale cereale, MapMan bin assignment (PLAZA 5.0)

Identifier: 16.5.7.4.1
Parent bin: RNA processing > RNA modification > tRNA methylation > TRM9-TRM112 tRNA uridine-methyltransferase complex

Genes assigned to this bin (1):
- GWHGASIY033279
